Vesicle trafficking > ER export trafficking > vesicle tethering > TRAPP-I tethering complex > component TRAPPC6/TRS33
Fragaria vesca, MapMan bin assignment (PLAZA 5.0)

Identifier: 22.1.3.1.6
Parent bin: Vesicle trafficking > ER export trafficking > vesicle tethering > TRAPP-I tethering complex

Genes assigned to this bin (1):
- FvH4_6g04260
